# O-Antigen nucleotide sugar biosynthesis - Seonamhaeicola sp. S2-3
KEGG pathway seon00541
Organism: Seonamhaeicola sp. S2-3 (Prokaryotes > Bacteria > Bacteroidota > Seonamhaeicola)
Derived from the reference map by orthology, which does not show that the pathway is active here.
Class: Metabolism > Glycan biosynthesis and metabolism

CMP-KDO biosynthesis, ribulose-5P => CMP-KDO (module M00063, complete in this genome)
1. D-Ribulose 5-phosphate <=> D-Arabinose 5-phosphate. D-Arabinose 5-phosphate <=> D-Ribulose 5-phosphate (R01530, EC 5.3.1.13). Catalysed by arabinose-5-phosphate isomerase: BWZ22_01395.
2. D-Arabinose 5-phosphate => 3-Deoxy-D-manno-octulosonate 8-phosphate. 3-Deoxy-D-manno-octulosonate 8-phosphate + Orthophosphate <=> Phosphoenolpyruvate + D-Arabinose 5-phosphate + H2O (R03254, EC 2.5.1.55). Catalysed by 2-dehydro-3-deoxyphosphooctonate aldolase (KDO 8-P synthase): BWZ22_02135.
3. 3-Deoxy-D-manno-octulosonate 8-phosphate => 3-Deoxy-D-manno-octulosonate. 3-Deoxy-D-manno-octulosonate 8-phosphate + H2O <=> 3-Deoxy-D-manno-octulosonate + Orthophosphate (R03350, EC 3.1.3.45). Catalysed by 3-deoxy-D-manno-octulosonate 8-phosphate phosphatase (KDO 8-P phosphatase): BWZ22_16130.
4. 3-Deoxy-D-manno-octulosonate => CMP-3-deoxy-D-manno-octulosonate. CTP + 3-Deoxy-D-manno-octulosonate <=> Diphosphate + CMP-3-deoxy-D-manno-octulosonate (R03351, EC 2.7.7.38). Catalysed by 3-deoxy-manno-octulosonate cytidylyltransferase (CMP-KDO synthetase): BWZ22_14115.

dTDP-L-Rha biosynthesis, Glc-1P => dTDP-L-Rha (module M00793, complete in this genome)
1. D-Glucose 1-phosphate => dTDP-glucose. dTTP + D-Glucose 1-phosphate <=> Diphosphate + dTDP-glucose (R02328, EC 2.7.7.24). Catalysed by glucose-1-phosphate thymidylyltransferase: BWZ22_06950, BWZ22_07155.
2. dTDP-glucose => dTDP-4-oxo-6-deoxy-D-glucose. dTDP-glucose <=> dTDP-4-oxo-6-deoxy-D-glucose + H2O (R06513, EC 4.2.1.46). Catalysed by dTDP-glucose 4,6-dehydratase: BWZ22_06945, BWZ22_07020.
3. dTDP-4-oxo-6-deoxy-D-glucose <=> dTDP-4-dehydro-beta-L-rhamnose (R06514, EC 5.1.3.13). Catalysed by dTDP-4-dehydrorhamnose 3,5-epimerase: BWZ22_06955.
4. dTDP-4-dehydro-beta-L-rhamnose => dTDP-L-rhamnose. dTDP-L-rhamnose + NADP+ <=> dTDP-4-dehydro-beta-L-rhamnose + NADPH + H+ (R02777, EC 1.1.1.133). Catalysed by dTDP-4-dehydrorhamnose reductase: BWZ22_06960.

UDP-GalNAcA biosynthesis, UDP-GlcNAc => UDP-GalNAcA (module M01036, complete in this genome)
1. UDP-N-acetyl-alpha-D-glucosamine => UDP-N-acetyl-2-amino-2-deoxy-D-glucuronate. UDP-N-acetyl-alpha-D-glucosamine + 2 NAD+ + H2O <=> UDP-N-acetyl-2-amino-2-deoxy-D-glucuronate + 2 NADH + 2 H+ (R00421, EC 1.1.1.136). Catalysed by UDP-N-acetyl-D-glucosamine/UDP-N-acetyl-D-galactosamine dehydrogenase: BWZ22_14700.
2. UDP-N-acetyl-2-amino-2-deoxy-D-glucuronate <=> UDP-N-acetyl-D-galactosaminuronic acid (R08706, EC 5.1.3.45). Catalysed by UDP-N-acetylglucosamine/UDP-N-acetyl-alpha-D-glucosaminouronate 4-epimerase: BWZ22_14695.
3. From the substrate of step 1: UDP-N-acetyl-alpha-D-glucosamine <=> UDP-N-acetyl-D-galactosamine (R00418, EC 5.1.3.7). Catalysed by UDP-N-acetylglucosamine/UDP-N-acetyl-alpha-D-glucosaminouronate 4-epimerase: BWZ22_14695.
4. UDP-N-acetyl-D-galactosamine => UDP-N-acetyl-D-galactosaminuronic acid. UDP-N-acetyl-D-galactosamine + 2 NAD+ + H2O <=> UDP-N-acetyl-D-galactosaminuronic acid + 2 NADH + 2 H+ (R06894, EC 1.1.1.-). Catalysed by UDP-N-acetyl-D-glucosamine/UDP-N-acetyl-D-galactosamine dehydrogenase: BWZ22_14700.

Further reactions
UDP-glucose => UDP-glucuronate. UDP-glucose + H2O + 2 NAD+ <=> UDP-glucuronate + 2 NADH + 2 H+ (R00286, EC 1.1.1.22). Catalysed by UDPglucose 6-dehydrogenase: BWZ22_07015.
UDP-2-acetamido-2-deoxy-alpha-D-ribo-hex-3-uluronate => UDP-2-acetamido-3-amino-2,3-dideoxy-alpha-D-glucuronate. UDP-2-acetamido-2-deoxy-alpha-D-ribo-hex-3-uluronate + L-Glutamate <=> UDP-2-acetamido-3-amino-2,3-dideoxy-alpha-D-glucuronate + 2-Oxoglutarate (R10141, EC 2.6.1.98). Catalysed by UDP-2-acetamido-2-deoxy-ribo-hexuluronate aminotransferase: BWZ22_08700.
UDP-N-acetyl-alpha-D-glucosamine <=> UDP-N-acetyl-D-mannosamine (R00420, EC 5.1.3.14). Catalysed by UDP-N-acetylglucosamine 2-epimerase (non-hydrolysing): BWZ22_01525.
D-Mannose 1-phosphate <=> GDP-mannose. GTP + D-Mannose 1-phosphate <=> Diphosphate + GDP-mannose (R00885, EC 2.7.7.13). Catalysed by mannose-1-phosphate guanylyltransferase: BWZ22_03795.

Modules complete in this genome
CMP-KDO biosynthesis, ribulose-5P => CMP-KDO (M00063)
dTDP-L-Rha biosynthesis, Glc-1P => dTDP-L-Rha (M00793)
UDP-GalNAcA biosynthesis, UDP-GlcNAc => UDP-GalNAcA (M01036)
